A KEGG organism pathway
Organism: Robiginitalea biformata (Prokaryotes > Bacteria > Bacteroidota > Robiginitalea)
Genes are placed on KEGG's reference pathway by orthology. The organism may not use every step.

## Reaction sequence 1
1) Chorismate => Anthranilate. Chorismate + Ammonia <=> Anthranilate + Pyruvate + H2O (R00985, EC 4.1.3.27). Catalysed by anthranilate synthase component I: RB2501_02195; anthranilate synthase component II: RB2501_02200. Alternatively: Chorismate + L-Glutamine <=> Anthranilate + Pyruvate + L-Glutamate (R00986, EC 4.1.3.27). Catalysed by anthranilate synthase component I: RB2501_02195; anthranilate synthase component II: RB2501_02200.
2) Anthranilate <=> N-(5-Phospho-D-ribosyl)anthranilate. N-(5-Phospho-D-ribosyl)anthranilate + Diphosphate <=> Anthranilate + 5-Phospho-alpha-D-ribose 1-diphosphate (R01073, EC 2.4.2.18). Catalysed by anthranilate phosphoribosyltransferase: RB2501_02205.
3) N-(5-Phospho-D-ribosyl)anthranilate <=> 1-(2-Carboxyphenylamino)-1-deoxy-D-ribulose 5-phosphate (R03509, EC 5.3.1.24). Catalysed by phosphoribosylanthranilate isomerase: RB2501_02215.
4) 1-(2-Carboxyphenylamino)-1-deoxy-D-ribulose 5-phosphate <=> Indoleglycerol phosphate. 1-(2-Carboxyphenylamino)-1-deoxy-D-ribulose 5-phosphate <=> Indoleglycerol phosphate + CO2 + H2O (R03508, EC 4.1.1.48). Catalysed by indole-3-glycerol phosphate synthase: RB2501_02210.
5) Indoleglycerol phosphate <=> L-Tryptophan. L-Serine + Indoleglycerol phosphate <=> L-Tryptophan + D-Glyceraldehyde 3-phosphate + H2O (R02722, EC 4.2.1.20). Catalysed by tryptophan synthase alpha chain: RB2501_02225; tryptophan synthase beta chain: RB2501_02220.

## Reaction sequence 2 (genes listed for only part of it)
1) Phosphoenolpyruvate + D-Erythrose 4-phosphate => 2-Dehydro-3-deoxy-D-arabino-heptonate 7-phosphate. Reaction R01826. No gene is listed for this step.
2) 2-Dehydro-3-deoxy-D-arabino-heptonate 7-phosphate => 3-Dehydroquinate. 2-Dehydro-3-deoxy-D-arabino-heptonate 7-phosphate <=> 3-Dehydroquinate + Orthophosphate (R03083, EC 4.2.3.4). Catalysed by 3-dehydroquinate synthase: RB2501_12829, RB2501_15264.
3) 3-Dehydroquinate <=> 3-Dehydroshikimate. 3-Dehydroquinate <=> 3-Dehydroshikimate + H2O (R03084, EC 4.2.1.10). Catalysed by 3-dehydroquinate dehydratase II: RB2501_12632.
4) 3-Dehydroshikimate <=> Shikimate. Reaction R02413. No gene is listed for this step.
5) Shikimate => Shikimate 3-phosphate. ATP + Shikimate <=> ADP + Shikimate 3-phosphate (R02412, EC 2.7.1.71). Catalysed by shikimate kinase: RB2501_12317.
6) Shikimate 3-phosphate <=> 5-O-(1-Carboxyvinyl)-3-phosphoshikimate. Phosphoenolpyruvate + Shikimate 3-phosphate <=> Orthophosphate + 5-O-(1-Carboxyvinyl)-3-phosphoshikimate (R03460, EC 2.5.1.19). Catalysed by 3-phosphoshikimate 1-carboxyvinyltransferase: RB2501_03015.
7) 5-O-(1-Carboxyvinyl)-3-phosphoshikimate => Chorismate. 5-O-(1-Carboxyvinyl)-3-phosphoshikimate <=> Chorismate + Orthophosphate (R01714, EC 4.2.3.5). Catalysed by chorismate synthase: RB2501_14629.

## Reaction sequence 3
1) Chorismate <=> Prephenate (R01715, EC 5.4.99.5). Catalysed by chorismate mutase: RB2501_03045.
2) Prephenate => Phenylpyruvate. Prephenate <=> Phenylpyruvate + H2O + CO2 (R01373, EC 4.2.1.51). Catalysed by prephenate dehydratase: RB2501_03060.
3) Phenylpyruvate <=> L-Phenylalanine. L-Phenylalanine + 2-Oxoglutarate <=> Phenylpyruvate + L-Glutamate (R00694, EC 2.6.1.1, 2.6.1.9). Catalysed by aspartate aminotransferase: RB2501_02675, RB2501_02395; histidinol-phosphate aminotransferase: RB2501_04550, RB2501_14379, RB2501_15149.

## Reaction sequence 4
1) Chorismate <=> Prephenate. Reaction R01715 (RB2501_03045), as in step 1 of reaction sequence 3.
2) Prephenate <=> 3-(4-Hydroxyphenyl)pyruvate. Prephenate + NAD+ <=> 3-(4-Hydroxyphenyl)pyruvate + CO2 + NADH + H+ (R01728, EC 1.3.1.12). Catalysed by prephenate dehydrogenase: RB2501_03050.
3) 3-(4-Hydroxyphenyl)pyruvate <=> L-Tyrosine. L-Tyrosine + 2-Oxoglutarate <=> 3-(4-Hydroxyphenyl)pyruvate + L-Glutamate (R00734, EC 2.6.1.1, 2.6.1.9). Catalysed by aspartate aminotransferase: RB2501_02675, RB2501_02395; histidinol-phosphate aminotransferase: RB2501_04550, RB2501_14379, RB2501_15149.

## Further reactions
* L-Arogenate => L-Phenylalanine. L-Arogenate <=> L-Phenylalanine + H2O + CO2 (R00691, EC 4.2.1.51). Catalysed by prephenate dehydratase: RB2501_03060.
* Indoleglycerol phosphate <=> Indole. Indoleglycerol phosphate <=> Indole + D-Glyceraldehyde 3-phosphate (R02340, EC 4.2.1.20). Catalysed by tryptophan synthase alpha chain: RB2501_02225; tryptophan synthase beta chain: RB2501_02220.
* Indole => L-Tryptophan. L-Serine + Indole <=> L-Tryptophan + H2O (R00674, EC 4.2.1.20). Catalysed by tryptophan synthase alpha chain: RB2501_02225; tryptophan synthase beta chain: RB2501_02220.
* L-Phenylalanine => L-Tyrosine. Tetrahydrobiopterin + L-Phenylalanine + Oxygen <=> Dihydrobiopterin + L-Tyrosine + H2O (R01795, EC 1.14.16.1). Catalysed by phenylalanine-4-hydroxylase: RB2501_09225.

The pathway described above: Phenylalanine, tyrosine and tryptophan biosynthesis - Robiginitalea biformata
KEGG pathway rbi00400
Class: Metabolism > Amino acid metabolism

## Modules complete in this genome
* Tryptophan biosynthesis, chorismate => tryptophan (M00023)
